Carbon fixation in photosynthetic organisms - Thauera aromatica
KEGG pathway tak00710
Organism: Thauera aromatica (Prokaryotes > Bacteria > Betaproteobacteria > Thauera)
Projected from a reference pathway through KEGG orthologs, so not all of it need apply to this organism.
Only part of this genome's gene assignments is listed here.
Class: Metabolism > Energy metabolism

[CAM (Crassulacean acid metabolism), dark (module M00168, complete in this genome)]
1. Phosphoenolpyruvate + CO2 => Oxaloacetate. Orthophosphate + Oxaloacetate <=> H2O + Phosphoenolpyruvate + CO2 (R00345, EC 4.1.1.31). Catalysed by phosphoenolpyruvate carboxylase: Tharo_1557.
2. Oxaloacetate => (S)-Malate. (S)-Malate + NAD+ <=> Oxaloacetate + NADH + H+ (R00342, EC 1.1.1.37). Catalysed by malate dehydrogenase: Tharo_1477.

[Further reactions]
3-Phospho-D-glycerate => 3-Phospho-D-glyceroyl phosphate. ATP + 3-Phospho-D-glycerate <=> ADP + 3-Phospho-D-glyceroyl phosphate (R01512, EC 2.7.2.3). Catalysed by phosphoglycerate kinase: Tharo_2430.
3-Phospho-D-glyceroyl phosphate => D-Glyceraldehyde 3-phosphate. D-Glyceraldehyde 3-phosphate + Orthophosphate + NAD+ <=> 3-Phospho-D-glyceroyl phosphate + NADH + H+ (R01061, EC 1.2.1.12). Catalysed by glyceraldehyde 3-phosphate dehydrogenase (phosphorylating): Tharo_2429.
D-Fructose 1,6-bisphosphate => D-Fructose 6-phosphate. D-Fructose 1,6-bisphosphate + H2O <=> D-Fructose 6-phosphate + Orthophosphate (R00762, EC 3.1.3.11). Catalysed by fructose-1,6-bisphosphatase I: Tharo_1036.
D-Fructose 6-phosphate + D-Glyceraldehyde 3-phosphate <=> D-Erythrose 4-phosphate + D-Xylulose 5-phosphate (R01067, EC 2.2.1.1). Catalysed by transketolase: Tharo_2428.
Sedoheptulose 7-phosphate + D-Glyceraldehyde 3-phosphate <=> D-Ribose 5-phosphate + D-Xylulose 5-phosphate (R01641, EC 2.2.1.1). Catalysed by transketolase: Tharo_2428.
D-Ribose 5-phosphate <=> D-Ribulose 5-phosphate (R01056, EC 5.3.1.6). Catalysed by ribose 5-phosphate isomerase A: Tharo_2404.
(S)-Malate <=> Pyruvate + CO2. (S)-Malate + NADP+ <=> Pyruvate + CO2 + NADPH + H+ (R00216, EC 1.1.1.40). Catalysed by malate dehydrogenase (oxaloacetate-decarboxylating)(NADP+): Tharo_0862.

[Modules complete in this genome]
CAM (Crassulacean acid metabolism), dark (M00168)
